One subsystem of EMBL GEMs Marinobacter segnicrescens CGMCC 1 6489, a genome-scale metabolic model of Marinobacter segnicrescens CGMCC 1 6489: 17 reactions and 7 genes.
The model file names no subsystems; reactions are grouped by the subsystem or pathway that their identifiers have in BiGG, VMH, KEGG or MetaCyc, so a group may be only a fragment of its pathway.

- 3,4-Dihydroxybenzoate [extracellular space] <-> 3,4-Dihydroxybenzoate [periplasm]. 3,4DHBZt2, encoded by WP_091853871.1.
- 3-Methylbutanoic acid [extracellular space] <-> 3-Methylbutanoic acid [periplasm]. 3-methylbutanoic acid transport via diffusion (extracellular to periplasm), encoded by WP_091851880.1 or WP_091854764.1.
- Arsenate [extracellular space] <-> Arsenate [periplasm]. Arsenate transporter (extracellular to periplasm), encoded by WP_091851880.1 or WP_091854764.1.
- Butanol [extracellular space] <-> Butanol [periplasm]. Butanol transport via diffusion (extracellular to periplasm), encoded by WP_091851880.1 or WP_091854764.1.
- Catechol [extracellular space] <-> Catechol [periplasm]. Catechol transport via diffusion  extracellular to periplasm, no gene assigned.
- Guanine [extracellular space] <-> Guanine [periplasm]. Guanine transport via diffusion (extracellular to periplasm), encoded by WP_091851880.1 or WP_091854764.1.
- 4-Hydroxyphenylacetate [extracellular space] <-> 4-Hydroxyphenylacetate [periplasm]. 4-hydroxyphenylacetate transport via diffusion (extracellular to periplasm), encoded by WP_091848220.1.
- KDO(2)-lipid IV(A) [periplasm] -> KDO(2)-lipid IV(A) [extracellular space]. KDO(2)-lipid IV A transport via vector (periplasm to extracellular), no gene assigned.
- L-Cysteate [extracellular space] <-> L-Cysteate [periplasm]. L-cysteate transport via ABC system  (extracellular to periplasm), encoded by WP_091851880.1 or WP_091854764.1.
- Oxalate [extracellular space] <-> Oxalate [periplasm]. Oxalate:Formate antiporter (extracellular to periplasm), encoded by WP_091851880.1 or WP_091854764.1.
- 1-Propanol [extracellular space] <-> 1-Propanol [periplasm]. Propanol transport via diffusion (extracellular to periplasm), encoded by WP_091851880.1 or WP_091854764.1.
- H+ [periplasm] + Salmochelin-S4-Fe-III [extracellular space] -> H+ [cytosol] + Salmochelin-S4-Fe-III [periplasm]. Salmochelin S4 Fe III transport via ton system extracellular, no gene assigned.
- Toluene [extracellular space] <-> Toluene [periplasm]. Toluene  outer membrane porin transport, encoded by WP_091851880.1 or WP_091854764.1.
- Novobiocin [extracellular space] <-> Novobiocin [periplasm]. Novobiocin transport via diffusion (extracellular to periplasm), spontaneous (no gene).
- H+ [periplasm] + Novobiocin [periplasm] -> H+ [cytosol] + Novobiocin [extracellular space]. Novobiocin transport via TolC system, encoded by WP_091851234.1 and WP_091855181.1 and WP_091855182.1.
- Rifampin [extracellular space] <-> Rifampin [periplasm]. Rifampin transport via diffusion (extracellular to periplasm), spontaneous (no gene).
- H+ [periplasm] + Rifampin [periplasm] -> H+ [cytosol] + Rifampin [extracellular space]. Rifampin transport via TolC system, encoded by WP_091851234.1 and WP_091855181.1 and WP_091855182.1.

Subsystem: Transport, Outer Membrane